Organism: Mycolicibacterium elephantis DSM 44368. Proteins placed by automatic annotation (unreviewed entries).

Sub-pathway: sirohydrochlorin from precorrin-2
Step 1 of 1: precorrin-2 dehydrogenase (EC 1.3.1.76). Genes: MELE44368_12775 (A0A439DYK2)
  precorrin-2 + NAD(+) = sirohydrochlorin + NADH + 2 H(+) [RHEA:15613]

Pathway: siroheme biosynthesis (porphyrin-containing compound metabolism) in Mycolicibacterium elephantis DSM 44368.
